Prephenate biosynthesis in Mucisphaera calidilacus

Class: Metabolic intermediate biosynthesis. Proteins placed by automatic annotation (unreviewed entries).

Sub-pathway: prephenate from chorismate
Step 1 of 1: chorismate mutase (EC 5.4.99.5); prephenate dehydratase (EC 4.2.1.51). Genes: pheA (Pan265_11410, A0A518BWD4)
  chorismate = prephenate [RHEA:13897]
  prephenate + H(+) = 3-phenylpyruvate + CO2 + H2O [RHEA:21648]
